One subsystem of AGORA2 Prevotella timonensis 4401737, a genome-scale metabolic model of Prevotella timonensis 4401737, version 2.01: 9 reactions and 7 genes.
Reactions are grouped by the subsystem they have in other AGORA2 strains.

- 2-Demethylmenaquinone 8 + S-Adenosyl-L-methionine ⇌ S-Adenosyl-L-homocysteine + H+ + Menaquinone 8 in the cytoplasm. S-adenosylmethione:2-demthylmenaquinone methyltransferase (menaquinone 8), encoded by g.207241.CDS.712.
- S-Adenosyl-L-methionine + Demethylphylloquinone ⇌ S-Adenosyl-L-homocysteine + H+ + phylloquinone in the cytoplasm. 2-heptaprenyl-1,4-naphthoquinone methyltransferase (EC 2.1.1.163) (EC 2.1.1.-), encoded by g.207241.CDS.712 or g.207241.CDS.712.
- chorismate ⇌ Isochorismate in the cytoplasm. isochorismate synthase (EC 5.4.99.6), encoded by g.207241.CDS.1643 or g.207241.CDS.1643 or g.207241.CDS.1643.
- 2-Oxoglutarate + H+ + Isochorismate → 2-Succinyl-5-enolpyruvyl-6-hydroxy-3-cyclohexene-1-carboxylate + CO2 in the cytoplasm. 2-succinyl-5-enolpyruvyl-6-hydroxy-3-cyclohexene-1-carboxylic-acid synthase (EC 2.2.1.9), encoded by g.207241.CDS.1382.
- 2-Succinyl-6-hydroxy-2,4-cyclohexadiene-1-carboxylate → H2O + o-Succinylbenzoate in the cytoplasm. O-succinylbenzoate-CoA synthase (EC 4.2.1.-), encoded by g.207241.CDS.1833.
- ATP + CoA + o-Succinylbenzoate → AMP + Diphosphate + O-Succinylbenzoyl-CoA in the cytoplasm. o-succinylbenzoate-CoA ligase (EC 6.2.1.26), encoded by g.207241.CDS.968.
- O-Succinylbenzoyl-CoA → CoA + 1,4-Dihydroxy-2-naphthoate in the cytoplasm. naphthoate synthase (EC 4.1.3.36), encoded by g.207241.CDS.1187.
- 1,4-Dihydroxy-2-naphthoate + Phytyl diphosphate ⇌ CO2 + Demethylphylloquinone + H+ + Diphosphate in the cytoplasm. 1,4-dihydroxy-2-naphthoate octaprenyltransferase (EC 2.5.1.74), encoded by g.207241.CDS.187.
- 1,4-Dihydroxy-2-naphthoate + H+ + all-trans-Octaprenyl diphosphate → 2-Demethylmenaquinol 8 + CO2 + Diphosphate in the cytoplasm. 1,4-dihydroxy-2-naphthoate octaprenyltransferase (EC 2.5.1.74), encoded by g.207241.CDS.187.

Subsystem: Ubiquinone and other terpenoid-quinone biosynthesis